MapMan bin: Coenzyme metabolism > tetrapyrrol biosynthesis > protoporphyrin IX formation > coproporphyrinogen III oxidase activities > oxygen-independent coproporphyrinogen III oxidase (HemN)
Species: Oropetium thomaeum
Database: MapMan bin assignment (PLAZA 5.0)
Identifier: 7.12.4.2.2
Parent bin: Coenzyme metabolism > tetrapyrrol biosynthesis > protoporphyrin IX formation > coproporphyrinogen III oxidase activities

Genes assigned to this bin (1):
- Ot_Chr2_g10600
